One subsystem of 293424.9 (emmamglass/bacterialvaginosis_interactions), a genome-scale metabolic model of uncultured Gardnerella sp.: 4 reactions and 3 genes.
The model file names no subsystems; reactions are grouped by the subsystem or pathway that their identifiers have in BiGG, VMH, KEGG or MetaCyc, so a group may be only a fragment of its pathway.
The model names genes by KEGG entries, such as lbw:C3V36_08805. These are probably homologs, not this organism's own genes.

1. 5-amino-6-(5-phosphoribitylamino)uracil phosphatase, EC 3.1.3.-, 3.1.3.104
   5-Amino-6--5-phosphoribitylaminouracil + H2O => 4--1-D-Ribitylamino-5-aminouracil + Phosphate  (cytosol)
   Genes: lbw:C3V36_08805

2. ATP:riboflavin 5'-phosphotransferase, EC 2.7.1.26
   Riboflavin + ATP <=> ADP + FMN  (cytosol)
   Genes: sbr:SY1_23010 or gva:HMPREF0424_0288

3. ATP:FMN adenylyltransferase, EC 2.7.7.2
   ATP + FMN => FAD + PPi  (cytosol)
   Genes: sbr:SY1_23010 or gva:HMPREF0424_0288

4. FAD nucleotidohydrolase, EC 3.6.1.18, 3.6.1.9
   FAD + H2O => FMN + AMP + 2 H+  (cytosol)

Subsystem: Riboflavin metabolism